# Teichoic acid biosynthesis - Candidatus Kinetoplastidibacterium crithidiae TCC036E
KEGG pathway kct00552
Organism: Candidatus Kinetoplastidibacterium crithidiae TCC036E (Prokaryotes > Bacteria > Betaproteobacteria > Kinetoplastidibacterium)
Derived from the reference map by orthology, which does not show that the pathway is active here.
Class: Metabolism > Glycan biosynthesis and metabolism

[Reactions]
* di-trans,poly-cis-Undecaprenyl diphosphate => di-trans,poly-cis-Undecaprenyl phosphate. di-trans,poly-cis-Undecaprenyl diphosphate + H2O <=> di-trans,poly-cis-Undecaprenyl phosphate + Orthophosphate (R05627, EC 3.6.1.27). Catalysed by undecaprenyl-diphosphatase: CDEE_0393.
